A KEGG organism pathway
Organism: Canis lupus familiaris (dog) (Eukaryotes > Animals > Mammals > Carnivora)
Projected from a reference pathway through KEGG orthologs, so not all of it need apply to this organism.

Interactions and regulation (reference wiring, genes placed by orthology)
- CLTA group (CLTA, CLTB, CLTCL1, CLTC) binds AP2A2 group (AP2A2, AP2A1, AP2B1, AP2M1, AP2S1).
- RAB3A binds RIMS1.
- STXBP1 binds STX1A group (STX1A, STX3, STX2, STX1B).
- STX1A group binds SNAP25.
- VAMP2 binds STX1A group.
- Calcium cation binds SYT1.
- STX1A group binds VAMP2.

Genes
- DNM3 (490341): dynamin-3 isoform X1 [K01528; EC 3.6.5.5]
- DNM1 (491319): dynamin-1 [K01528; EC 3.6.5.5]
- ATP6V1H (486953): V-type proton ATPase subunit H isoform X2 [K02144]
- ATP6V1A (487981): V-type proton ATPase catalytic subunit A [K02145; EC 7.1.2.2]
- ATP6V0D2 (477929): V-type proton ATPase subunit d 2 [K02146]
- ATP6V0D1 (479685): V-type proton ATPase subunit d 1 [K02146]
- ATP6V1B1 (474628): V-type proton ATPase subunit B, kidney isoform isoform X1 [K02147]
- ATP6V1B2 (486137): V-type proton ATPase subunit B, brain isoform [K02147]
- ATP6V1C1 (475061): V-type proton ATPase subunit C 1 isoform X1 [K02148]
- ATP6V1C2 (475667): V-type proton ATPase subunit C 2 isoform X6 [K02148]
- ATP6V1D (480360): V-type proton ATPase subunit D [K02149]
- ATP6V1E1 (477740): V-type proton ATPase subunit E 1 [K02150]
- ATP6V1E2 (481359): V-type proton ATPase subunit E 2 [K02150]
- ATP6V1F (475199): V-type proton ATPase subunit F [K02151]
- 111090910: V-type H+-transporting ATPase subunit G [K02152]
- ATP6V1G2 (474840): V-type proton ATPase subunit G 1 [K02152]
- 481939: V-type H+-transporting ATPase subunit G [K02152]
- ATP6V1G3 (490256): V-type proton ATPase subunit G 3 [K02152]
- ATP6V1G1 (612591): V-type proton ATPase subunit G 1 [K02152]
- 102152234: V-type H+-transporting ATPase subunit e [K02153]
- ATP6V0E1 (403729): V-type proton ATPase subunit e 1 [K02153]
- ATP6V0E2 (482789): V-type proton ATPase subunit e 2 [K02153]
- ATP6V0A4 (482779): V-type proton ATPase 116 kDa subunit a [K02154]
- TCIRG1 (483691): V-type proton ATPase 116 kDa subunit a3 [K02154]
- ATP6V0A2 (486245): V-type proton ATPase 116 kDa subunit a2 isoform X2 [K02154]
- ATP6V0A1 (607705): V-type proton ATPase 116 kDa subunit a1 isoform X1 [K02154]
- ATP6V0C (479877): V-type proton ATPase 16 kDa proteolipid subunit [K02155]
- ATP6V0B (482528): V-type proton ATPase 21 kDa proteolipid subunit isoform X2 [K03661]
- CACNA1A (100686650): voltage-dependent P\/Q-type calcium channel subunit alpha-1A isoform X1 [K04344]
- STX1A (100855965): syntaxin-1A isoform X1 [K04560]
- CLTA (100856559): clathrin light chain A isoform X4 [K04644]
- CLTB (489104): clathrin light chain B isoform X1 [K04645]
- CLTCL1 (477568): clathrin heavy chain 2 isoform X1 [K04646]
- CLTC (480578): clathrin heavy chain 1 isoform X1 [K04646]
- CACNA1B (480660): voltage-dependent N-type calcium channel subunit alpha-1B isoform X1 [K04849]
- SLC6A1 (484655): sodium- and chloride-dependent GABA transporter 1 [K05034]
- SLC6A2 (487272): sodium-dependent noradrenaline transporter [K05035]
- SLC6A3 (609304): sodium-dependent dopamine transporter [K05036]
- SLC6A4 (491184): sodium-dependent serotonin transporter [K05037]
- SLC6A9 (482526): sodium- and chloride-dependent glycine transporter 1 isoform X3 [K05038]
- SLC6A5 (612095): sodium- and chloride-dependent glycine transporter 2 [K05038]
- SLC6A7 (489187): sodium-dependent proline transporter [K05040]
- SLC6A11 (476534): sodium- and chloride-dependent GABA transporter 3 [K05044]
- SLC6A12 (404013): sodium- and chloride-dependent betaine transporter [K05045]
- SLC6A13 (100856253): sodium- and chloride-dependent GABA transporter 2 isoform X1 [K05046]
- SLC1A1 (403751): excitatory amino acid transporter 3 [K05612]
- SLC1A2 (403750): excitatory amino acid transporter 2 [K05613]
- SLC1A3 (403748): excitatory amino acid transporter 1 [K05614]
- SLC1A6 (403749): excitatory amino acid transporter 4 [K05617]
- SLC1A7 (100505395): excitatory amino acid transporter 5 [K05618]
- NSF (490921): vesicle-fusing ATPase [K06027; EC 3.6.4.6]
- RAB3A (484826): ras-related protein Rab-3A [K07882]
- SLC18A1 (486138): chromaffin granule amine transporter isoform X2 [K08155]
- SLC18A2 (486908): synaptic vesicular amine transporter [K08155]
- STX3 (100855648): syntaxin-3 isoform X3 [K08486]
- STX2 (477439): syntaxin-2 isoform X4 [K08486]
- STX1B (489918): syntaxin-1B [K08486]
- AP2A2 (475994): AP-2 complex subunit alpha-2 isoform X4 [K11824]
- AP2A1 (484375): AP-2 complex subunit alpha-1 isoform X2 [K11824]
- AP2B1 (480605): AP-2 complex subunit beta isoform X2 [K11825]
- AP2M1 (607139): AP-2 complex subunit mu [K11826]
- AP2S1 (476427): AP-2 complex subunit sigma [K11827]
- SLC17A6 (100316859): vesicular glutamate transporter 2 [K12302]
- SLC17A7 (476415): vesicular glutamate transporter 1 [K12302]
- SLC17A8 (482623): vesicular glutamate transporter 3 isoform X1 [K12302]
- VAMP2 (479491): vesicle-associated membrane protein 2 [K13504]
- SLC18A3 (486774): vesicular acetylcholine transporter [K14636]
- SLC32A1 (485870): vesicular inhibitory amino acid transporter [K15015]
- SYT1 (482579): synaptotagmin-1 isoform X1 [K15290]
- RIMS1 (481877): regulating synaptic membrane exocytosis protein 1 isoform X42 [K15291]
- STXBP1 (609241): syntaxin-binding protein 1 isoform X1 [K15292]
- UNC13B (100683511): protein unc-13 homolog B isoform X4 [K15293]
- UNC13A (484833): protein unc-13 homolog A isoform X1 [K15293]
- UNC13C (487564): protein unc-13 homolog C [K15293]
- CPLX1 (479134): complexin-1 isoform X1 [K15294]
- CPLX2 (489107): complexin-2 isoform X1 [K15294]
- CPLX3 (611573): complexin-3 [K15295]
- CPLX4 (612922): complexin-4 [K15295]
- NAPA (612960): alpha-soluble NSF attachment protein isoform X2 [K15296]
- SNAP25 (477158): synaptosomal-associated protein 25 isoform X1 [K18211]
- DNM2 (484949): dynamin-2 isoform X11 [K23484; EC 3.6.5.5]

This pathway is Synaptic vesicle cycle - Canis lupus familiaris (dog).
KEGG pathway cfa04721
Class: Organismal Systems > Nervous system

Communication between neurons is mediated by the release of neurotransmitter from synaptic vesicles (SVs). At the nerve terminal, SVs cycle through repetitive episodes of exocytosis and endocytosis. SVs are filled with neurotransmitters by active transport. The loaded SVs are then docked at a specialized region of the presynaptic plasma membrane known as the active zone, where they undergo a priming reaction. Upon arrival of an action potential, Ca2+ enters through voltage-gated channels and neurotransmitter is released by exocytosis, usually in less than a millisecond. After fusion, the vesicle is retrieved by endocytosis and reloaded for another round of exocytosis.
